AGORA2 Alistipes ihumii AP11: Vitamin B6 metabolism
Organism: Alistipes ihumii AP11
10 reactions and 8 genes.

reaction | equation | compartment | EC | gene rule | PMID
Erythrose 4-phosphate dehydrogenase | D-Erythrose 4-phosphate + H2O + NAD+ <-> 4-Phospho-D-erythronate + 2 H+ + NADH | cytosol | 1.2.1.72 | BN352_RS06385 | -
Erythronate 4-phosphate (4per) dehydrogenase | 4-Phospho-D-erythronate + NAD+ <-> H+ + NADH + 2-Oxo-3-hydroxy-4-phosphobutanoate | cytosol | 1.1.1.290 | BN352_RS05445 | -
O-Phospho-4-hydroxy-L-threonine:2-oxoglutarate aminotransferase | L-glutamate + 2-Oxo-3-hydroxy-4-phosphobutanoate <-> 2-Oxoglutarate + O-Phospho-4-hydroxy-L-threonine | cytosol | 2.6.1.52 | BN352_RS01775 | -
4-Hydroxy-L-threonine synthase | H2O + O-Phospho-4-hydroxy-L-threonine -> 4-Hydroxy-L-threonine + phosphate | cytosol | 4.2.3.1 | BN352_RS03085 or BN352_RS00550 | -
NAD-dependent threonine 4-phosphate dehydrogenase | NAD+ + O-Phospho-4-hydroxy-L-threonine <-> 2-Amino-3-oxo-4-phosphonooxybutyrate + H+ + NADH | cytosol | 1.1.1.262 | BN352_RS04660 | -
pyridoxine 5-phosphate synthase | 3-Amino-2-oxopropyl phosphate + 1-deoxy-D-xylulose 5-phosphate -> 2 H2O + H+ + Pyridoxine 5-phosphate + phosphate | cytosol | 2.6.99.2 | BN352_RS02500 | -
Pyridoxine 5-Phosphate Oxidase | O2 + Pyridoxine 5-phosphate -> Hydrogen peroxide + Pyridoxal 5-phosphate | cytosol | 1.4.3.5 | BN352_RS01350 | -
pyridoxine 5-phosphate oxidase (anaerboic | NAD+ + Pyridoxine 5-phosphate -> H+ + NADH + Pyridoxal 5-phosphate | cytosol | 1.4.3.5 | - | -
Pyridoxine biosynthesis glutamine amidotransferase | Glyceraldehyde 3-phosphate + L-glutamine + D-ribulose 5-phosphate(2-) -> L-glutamate + 3 H2O + H+ + phosphate + Pyridoxal 5-phosphate | cytosol | 2.4.2.- | - | -
Pyridoxamine 5-Phosphate Oxidase | H2O + O2 + Pyridoxamine 5-phosphate -> Hydrogen peroxide + Ammonium + Pyridoxal 5-phosphate | cytosol | 1.4.3.5 | BN352_RS01350 | -

Genes: BN352_RS03085, BN352_RS00550, BN352_RS06385, BN352_RS01775, BN352_RS01350, BN352_RS02500, BN352_RS05445, BN352_RS04660